Organism: Pulveribacter suum. Proteins placed by automatic annotation (unreviewed entries).

Member: glutathione gamma-glutamate hydrolase (EC 3.4.19.13); gamma-glutamyltransferase (EC 2.3.2.2). Genes: ggt (C7H73_12265, A0A2P1NMT5)
  glutathione + H2O = L-cysteinylglycine + L-glutamate [RHEA:28807]
  an N-terminal (5-L-glutamyl)-[peptide] + an alpha-amino acid = 5-L-glutamyl amino acid + an N-terminal L-alpha-aminoacyl-[peptide] [RHEA:23904]
  an S-substituted glutathione + H2O = an S-substituted L-cysteinylglycine + L-glutamate [RHEA:59468]

Pathway: glutathione metabolism (sulfur metabolism) in Pulveribacter suum.
